A KEGG organism pathway
Organism: Methylobacterium organophilum (Prokaryotes > Bacteria > Alphaproteobacteria > Methylobacterium)
The steps and any description are KEGG's general ones. This genome's genes are matched to them by orthology.

Genes:
- MMB17_19800: 3'-5' exonuclease [K02342; EC 2.7.7.7]
- dnaQ (MMB17_23980): DNA polymerase III subunit epsilon [K02342; EC 2.7.7.7]
- dnaE (MMB17_13205): DNA polymerase III subunit alpha [K02337; EC 2.7.7.7]
- MMB17_01445: DNA polymerase III subunit gamma/tau [K02343; EC 2.7.7.7]
- MMB17_19915: DNA polymerase III subunit delta' [K02341; EC 2.7.7.7]
- holA (MMB17_06705): DNA polymerase III subunit delta [K02340; EC 2.7.7.7]
- MMB17_16040: DNA polymerase III subunit chi [K02339; EC 2.7.7.7]
- dnaN (MMB17_07335): DNA polymerase III subunit beta [K02338; EC 2.7.7.7]
- dnaN (MMB17_08890): DNA polymerase III subunit beta [K02338; EC 2.7.7.7]
- MMB17_10435: replicative DNA helicase [K02314; EC 5.6.2.3]
- MMB17_18440: AAA family ATPase [K02314; EC 5.6.2.3]
- dnaG (MMB17_02655): DNA primase [K02316; EC 2.7.7.101]
- ssb (MMB17_16045): single-stranded DNA-binding protein [K03111]
- rnhA (MMB17_05145): ribonuclease HI [K03469; EC 3.1.26.4]
- MMB17_01100: ribonuclease HII [K03470; EC 3.1.26.4]
- polA (MMB17_16035): DNA polymerase I [K02335; EC 2.7.7.7]
- ligA (MMB17_20270): NAD-dependent DNA ligase LigA [K01972; EC 6.5.1.2]

This pathway is DNA replication - Methylobacterium organophilum.
KEGG pathway mog03030
Class: Genetic Information Processing > Replication and repair
